Lysine degradation - Geomonas oryzisoli
KEGG pathway ger00310
Organism: Geomonas oryzisoli (Prokaryotes > Bacteria > Thermodesulfobacteriota > Geomonas)
Projected from a reference pathway through KEGG orthologs, so not all of it need apply to this organism.
Only part of this genome's gene assignments is listed here.
Class: Metabolism > Amino acid metabolism

[Lysine degradation, bacteria, L-lysine => succinate (module M00956, partly present)]
(1) L-Lysine => Cadaverine. Reaction R00462.
(2) Cadaverine => 5-Aminopentanal. Cadaverine + 2-Oxoglutarate <=> 5-Aminopentanal + L-Glutamate (R12214, EC 2.6.1.82). Catalysed by putrescine aminotransferase: KP004_09060, KP004_09095.
(3) 5-Aminopentanal => 5-Aminopentanoate. Reaction R12215.
(4) 5-Aminopentanoate <=> 5-Oxopentanoate. 5-Aminopentanoate + 2-Oxoglutarate <=> 5-Oxopentanoate + L-Glutamate (R02274, EC 2.6.1.48). Catalysed by 4-aminobutyrate aminotransferase / (S)-3-amino-2-methylpropionate transaminase / 5-aminovalerate transaminase: gabT (KP004_09080), gabT (KP004_17425).
(5) 5-Oxopentanoate <=> Glutarate. 5-Oxopentanoate + NAD+ + H2O <=> Glutarate + NADH + H+ (R02401, EC 1.2.1.20). Catalysed by succinate-semialdehyde dehydrogenase / glutarate-semialdehyde dehydrogenase: gabD (KP004_13575).
(6) Glutarate + 2-Oxoglutarate => (S)-2-Hydroxyglutarate + Succinate. Reaction R12216.
(7) (S)-2-Hydroxyglutarate => 2-Oxoglutarate. (S)-2-Hydroxyglutarate + Quinone <=> 2-Oxoglutarate + Hydroquinone (R12217, EC 1.1.5.13). Catalysed by (S)-2-hydroxyglutarate dehydrogenase: lhgO (KP004_09120).

[Further reactions]
Acetoacetyl-CoA => Acetyl-CoA. 2 Acetyl-CoA <=> CoA + Acetoacetyl-CoA (R00238, EC 2.3.1.9). Catalysed by acetyl-CoA C-acetyltransferase: KP004_12955.
[Dihydrolipoyllysine-residue succinyltransferase] S-glutaryldihydrolipoyllysine => Glutaryl-CoA. Glutaryl-CoA + Enzyme N6-(dihydrolipoyl)lysine <=> CoA + [Dihydrolipoyllysine-residue succinyltransferase] S-glutaryldihydrolipoyllysine (R02571, EC 2.3.1.61). Catalysed by 2-oxoglutarate dehydrogenase E2 component (dihydrolipoamide succinyltransferase): odhB (KP004_02820).
Enzyme N6-(dihydrolipoyl)lysine => Enzyme N6-(lipoyl)lysine. Enzyme N6-(dihydrolipoyl)lysine + NAD+ <=> Enzyme N6-(lipoyl)lysine + NADH + H+ (R07618, EC 1.8.1.4). Catalysed by dihydrolipoyl dehydrogenase: lpdA (KP004_02825).
L-Lysine <=> (3S)-3,6-Diaminohexanoate (R00461, EC 5.4.3.2). Catalysed by lysine 2,3-aminomutase: KP004_10945, KP004_12025.
